Guanine degradation in Rosellinia necatrix

Class: Purine metabolism. Proteins placed by automatic annotation (unreviewed entries).

Sub-pathway: xanthine from guanine
Step 1 of 1: guanine deaminase (EC 3.5.4.3). Genes: SAMD00023353_0300980 (A0A1W2TDB4), SAMD00023353_2000470 (A0A1W2TF51)
  guanine + H2O + H(+) = xanthine + NH4(+) [RHEA:14665]
